2060066.9 (emmamglass/ProbioticsAndWomensHealth): Folate biosynthesis
Organism: Chimaeribacter arupi
18 reactions and 21 genes.
The model file names no subsystems; reactions are grouped by the subsystem or pathway that their identifiers have in BiGG, VMH, KEGG or MetaCyc, so a group may be only a fragment of its pathway.
Gene identifiers with a prefix, such as ruk:A4V00_00365, appear to be sequence matches in KEGG and can belong to other species.

- H2O + GTP => Formamidopyrimidine nucleoside triphosphate + H+ in the cytosol. Gtp 8,9-Hydrolase (EC 3.5.4.16), encoded by ruk:A4V00_00365 or serm:CLM71_07155.
- H2O + Formamidopyrimidine nucleoside triphosphate <=> 2,5-Diaminopyrimidine nucleoside triphosphate + Formate + H+ in the cytosol. Formamidopyrimidine Nucleoside Triphosphate Amidohydrolase (EC 3.5.4.16), encoded by ruk:A4V00_00365 or serm:CLM71_07155.
- 2,5-Diaminopyrimidine nucleoside triphosphate <=> 2,5-Diamino-6-(5'-triphosphoryl-3',4'-trihydroxy-2'-oxopentyl)- amino-4-oxopyrimidine in the cytosol. 2,5-Diaminopyrimidine Nucleoside Triphosphate Mutase (EC 3.5.4.16), encoded by ruk:A4V00_00365 or serm:CLM71_07155.
- 2,5-Diamino-6-(5'-triphosphoryl-3',4'-trihydroxy-2'-oxopentyl)- amino-4-oxopyrimidine => H2O + 7,8-Dihydroneopterin 3'-triphosphate in the cytosol. 2-Amino-4-Hydroxy-6-(Erythro-1,2,3-Trihydroxypropyl) Dihydropteridine Triphosphate Hydrolase (EC 3.5.4.16), encoded by ruk:A4V00_00365 or serm:CLM71_07155.
- 7,8-Dihydroneopterin 3'-triphosphate + H2O => Dihydroneopterin phosphate + PPi + H+ in the cytosol. Dihydroneopterin triphosphate pyrophosphatase (EC 3.6.1.-, 3.6.1.67), encoded by eba:ebA4334 or ype:YPO2054.
- 7,8-Dihydroneopterin 3'-triphosphate <=> 6-Pyruvoyltetrahydropterin + Triphosphate in the cytosol. 2-Amino-4-Hydroxy-6-(Erythro-1,2,3-Trihydroxypropyl) Dihydropteridine Triphosphate Lyase (EC 4.2.3.12), encoded by pct:PC1_3372.
- H2O + 7,8-Dihydroneopterin 3'-triphosphate <=> 2-amino-4-oxo-3,4,5,6,7,8-hexahydropteridine-6-carboxylate + H+ + Acetaldehyde + Triphosphate in the cytosol. 7,8-Dihydroneopterin 3'-Triphosphate Acetaldehyde-Lyase (6-Carboxy-5,6,7,8-Tetrahydropterin And Triphosphate-Forming) (EC 4.1.2.50), encoded by pct:PC1_3372.
- 6-Lactoyl-5,6,7,8-tetrahydropterin + NADP <=> NADPH + H+ + 6-Pyruvoyltetrahydropterin in the cytosol. 6-Lactoyl-5,6,7,8-tetrahydropterin:NADP+ 2'-oxidoreductase (EC 1.1.1.153, 1.1.1.220), encoded by age:AA314_02253.
- 3 H2O + 7,8-Dihydroneopterin 3'-triphosphate => 3 Phosphate + 2 H+ + Dihydroneopterin in the cytosol. 2-Amino-4-Hydroxy-6-(Erythro-1,2,3-Trihydroxypropyl) Dihydropteridine Triphosphate Phosphohydrolase (Alkaline Optimum) (EC 3.1.3.1), encoded by llm:llmg_1854.
- Dihydroneopterin <=> Glycolaldehyde + 6-hydroxymethyl dihydropterin in the cytosol. Dihydroneopterin Aldolase (EC 4.1.2.25), encoded by smaf:D781_4017.
- 6-hydroxymethyl dihydropterin + ABEE <=> H2O + Dihydropteroate in the cytosol. 2-Amino-4-hydroxy-6-hydroxymethyl-7,8-dihydropteridine:4- (EC 2.5.1.15), encoded by yel:LC20_04744.
- ATP + L-Glutamate + Dihydropteroate => Dihydrofolate + ADP + Phosphate + H+ in the cytosol. 7,8-dihydrofolate synthetase (EC 6.3.2.12, 6.3.2.17), encoded by srr:SerAS9_3529.
- ATP + 6-hydroxymethyl dihydropterin <=> AMP + 2 H+ + 2-Amino-4-hydroxy-6-hydroxymethyl-7-8-dihydropteridinediphosphate in the cytosol. 2-amino-4-hydroxy-6-hydroxymethyldihydropteridine diphosphokinase (EC 2.7.6.3), encoded by rah:Rahaq_3665.
- ABEE + 2-Amino-4-hydroxy-6-hydroxymethyl-7-8-dihydropteridinediphosphate => PPi + Dihydropteroate in the cytosol. (2-amino-4-hydroxy-7,8-dihydropteridin-6-yl)methyl-diphosphate:4-aminobenzoate 2-amino-4-hydroxydihydropteridine-6-methenyltransferase (EC 2.5.1.15), encoded by yel:LC20_04744.
- H2O + GTP => 8-amino-2,12,12-trihydroxy-4,4a,5a,6,9,10,11,11a,12,12a-decahydro-[1,3,2]dioxaphosphinino[4',5':5,6]pyrano[3,2-g]pteridine 2-oxide + PPi + H+ in the cytosol. Molybdenum Cofactor Biosynthesis Protein 1 (EC 4.1.99.18), encoded by metz:METMT2_0013 or raq:Rahaq2_3113 or cma:Cmaq_1669 or mtuh:I917_06110.
- L-Glutamine + Chorismate <=> L-Glutamate + ADC in the cytosol. Aminodeoxychorismate Synthase (EC 2.6.1.85), encoded by hco:LOKO_02855 or eame:GXP68_07995 or yen:YE3958 or roa:Pd630_LPD03332.
- ADC => Pyruvate + H+ + ABEE in the cytosol. Aminodeoxychorismate Lyase (EC 4.1.3.38), encoded by serf:L085_19170.
- 2-amino-4-oxo-4,7-dihydro-3H-pyrrolo[2,3-d]pyrimidine-5-carboxylate + ATP + NH3 => 7-Cyano-7-deazaguanine + H2O + ADP + Phosphate + H+ in the cytosol. 7-carboxy-7-carbaguanine:ammonia ligase (ADP-forming) (EC 6.3.4.20), encoded by rah:Rahaq_3345.